Amino acid metabolism > biosynthesis > glutamate family > glutamate-derived amino acids > ornithine
Setaria viridis, MapMan bin assignment (PLAZA 5.0)

Identifier: 4.1.1.1.1
Parent bin: Amino acid metabolism > biosynthesis > glutamate family > glutamate-derived amino acids
Child terms with annotated genes: Amino acid metabolism > biosynthesis > glutamate family > glutamate-derived amino acids > ornithine > N-acetylglutamate synthase (2); Amino acid metabolism > biosynthesis > glutamate family > glutamate-derived amino acids > ornithine > N-acetylglutamate kinase (2); Amino acid metabolism > biosynthesis > glutamate family > glutamate-derived amino acids > ornithine > N-acetylglutamate-5-phosphate reductase (1); Amino acid metabolism > biosynthesis > glutamate family > glutamate-derived amino acids > ornithine > N2-acetylornithine aminotransferase (1); Amino acid metabolism > biosynthesis > glutamate family > glutamate-derived amino acids > ornithine > N2-acetylornithine:glutamate acetyltransferase (1); Amino acid metabolism > biosynthesis > glutamate family > glutamate-derived amino acids > ornithine > N2-acetylornithine deacetylase (1)

Amino acid metabolism > biosynthesis > glutamate family > glutamate-derived amino acids > ornithine > N-acetylglutamate synthase (2):
- LOC117839048 (probable amino-acid acetyltransferase NAGS2, chloroplastic)
- LOC117842490 (probable amino-acid acetyltransferase NAGS2, chloroplastic)

Amino acid metabolism > biosynthesis > glutamate family > glutamate-derived amino acids > ornithine > N-acetylglutamate kinase (2):
LOC117862460, LOC117865379

Amino acid metabolism > biosynthesis > glutamate family > glutamate-derived amino acids > ornithine > N-acetylglutamate-5-phosphate reductase (1):
LOC117839750

Amino acid metabolism > biosynthesis > glutamate family > glutamate-derived amino acids > ornithine > N2-acetylornithine aminotransferase (1):
LOC117850888

Amino acid metabolism > biosynthesis > glutamate family > glutamate-derived amino acids > ornithine > N2-acetylornithine:glutamate acetyltransferase (1):
LOC117840639

Amino acid metabolism > biosynthesis > glutamate family > glutamate-derived amino acids > ornithine > N2-acetylornithine deacetylase (1):
- LOC117833672 (acetylornithine deacetylase)
